# Ccnd3
Organism: Rattus norvegicus (translated from human by orthology)
Identifier: M0R5N2

Regulation collected from pathway and interaction resources:
- A0A8I6A6S0 acts on Ccnd3 [DIP, HINT, HPRD, HuRI, IntAct, Lit-BM-17, NetPath, PhosphoPoint, SPIKE, Wang; PMID 19237555, 11896535, 14641107, 16096642, 25910212, 26496610, 30217970, 33961781, 34591612, 9106657, 9447971, 10342870, 15232106, 16189514, 21516116, 21988832, 25416956, 27107012, 31515488, 32296183, 11360184, 16782892, 16985050, 23880157, 26186194, 9716181, 10477583, 14597415, 9508775]
- A6K295 acts on Ccnd3 [BioGRID, Cui2007, HINT, HPRD, HuRI, IntAct, Lit-BM-17, NetPath, PhosphoPoint, SPIKE, Wang; PMID 8114739, 16096642, 17517622, 29997244, 30217970, 32707033, 33961781, 34591612, 9447971, 11360184, 15232106, 21516116, 25416956, 27107012, 31515488, 32296183, 32814053, 16782892, 23602568, 26186194, 9716181, 10477583, 16713569]
- A0A0G2K2H2 inhibits Ccnd3 [HINT, HPRD, HuRI, IntAct, Lit-BM-17, SPIKE, Wang; PMID 26496610, 30217970, 30833792, 33961781, 34591612, 8756624, 15232106, 16189514, 21988832, 25241761, 25416956, 27107012, 31515488, 32296183, 23443559, 23880157, 26186194, 9716181, 16328436]
- Gsk3b inhibits Ccnd3 [ACSN, BEL-Large-Corpus, Kinexus, PhosphoPoint, PhosphoSite, SIGNOR, Sparser, Wang, iPTMnet, phosphoELM; PMID 10385618, 10486203, 11124803, 11152665, 12459251, 12615961, 12969793, 14536078, 16039586, 16732330, 18167338, 19757160, 20537194, 15252116, 15326477, 15212693, 16331257, 17092340]
- Jun (Transcription factor Jun) activates Ccnd3 [ACSN, Wang; PMID 11274345, 16054035, 16396903, 16406505, 16880536, 17000779, 17439715, 18813803, 19190345, 19219074, 20107231, 8545107]
- Ctnnb1 inhibits (majority of sources) or activates Ccnd3 [ACSN, Wang; PMID 16039586, 17143292, 17666529, 18974774, 19619488, 19623618, 21285352, 22290435, 22761862, 23343194]
- Lef1 inhibits (majority of sources) or activates Ccnd3 [ACSN, Wang; PMID 16039586, 17143292, 17666529, 18974774, 19619488, 19623618, 21285352, 22290435, 22761862, 23343194]
- Tcf7 inhibits (majority of sources) or activates Ccnd3 [ACSN, Wang; PMID 16039586, 17143292, 17666529, 18974774, 19619488, 19623618, 21285352, 22290435, 22761862, 23343194]
- Tcf7l1 inhibits (majority of sources) or activates Ccnd3 [ACSN, Wang; PMID 16039586, 17143292, 17666529, 18974774, 19619488, 19623618, 21285352, 22290435, 22761862, 23343194]
- Tcf7l2 inhibits (majority of sources) or activates Ccnd3 [ACSN, Wang; PMID 16039586, 17143292, 17666529, 18974774, 19619488, 19623618, 21285352, 22290435, 22761862, 23343194]
- Cdkn1b inhibits Ccnd3 [HINT, HPRD, IntAct, NetPath, SPIKE, Wang; PMID 11360184, 33961781, 34591612, 10342870, 16189514, 14597415, 16328436]
- Mapk12 (Mitogen-activated protein kinase 12) acts on Ccnd3 [PhosphoSite, iPTMnet, phosphoELM; PMID 15252116, 15326477, 16331257, 22885699, 33122824]
- Cdk11b acts on Ccnd3 [HINT, HPRD, Lit-BM-17, NetPath, PhosphoPoint, Wang; PMID 12082095, 21988832, 17698582]
- Pcna (DNA sliding clamp PCNA) inhibits Ccnd3 [HINT, HPRD, SPIKE, Wang; PMID 33961781, 7908906, 16189514]
- Cdkn1c inhibits Ccnd3 [HINT, Wang; PMID 33961781, 34591612]
- E2f2 activates Ccnd3 [ACSN, SPIKE, Wang; PMID 12611887, 18319725]
- E2f3 activates Ccnd3 [ACSN, SPIKE, Wang; PMID 12611887, 18319725]
- A6I3M9 inhibits Ccnd3 [SIGNOR; PMID 22024926]
- A6JJR8 acts on Ccnd3 [Kinexus; PMID 15326477]
- A6KRD4 acts on Ccnd3 [HPRD, PhosphoPoint; PMID 16360641]
- Mapk11 acts on Ccnd3 [PhosphoSite, RLIMS-P, iPTMnet, phosphoELM; PMID 15326477]
- Ppp1ca (Serine/threonine-protein phosphatase PP1-alpha catalytic subunit) activates Ccnd3 [SIGNOR; PMID 16331257]
- Runx1 inhibits Ccnd3 [HPRD, Wang; PMID 16287839]
- Signalling regulators without a cited paper, each activates Ccnd3: A0A8I6AM23, A0A8I6GI01, A6H9Q3, A6HJ62, A6I5C4, A6I681, A6J6G1, A6J6U1, Elk1, F7EYG9, F7FAC1, Grb2, Il2, Il2ra, Il2rb, Il2rg, Jak3, Lck, Nmi, Pik3ca, Shc2, Stat5b, Tfdp1 [Wang]
- Signalling regulators without a cited paper, each acts on Ccnd3: A6JJS2 [PhosphoSite, iPTMnet, phosphoELM]
- Signalling regulators without a cited paper, each inhibits Ccnd3: A6JYZ6, Cdkn2b, Trim28 [Wang]; Cdkn2d [HuRI, Wang]
- Tcf3 induces transcription of Ccnd3 [ExTRI, NTNU.Curated, Pavlidis2021; PMID 11509675, 15367695, 19734904]
- Tp53 (Cellular tumor antigen p53) represses transcription of Ccnd3 [GEREDB, HTRI, HTRIdb, DoRothEA confidence D; PMID 17530187, 19861536]
- A6HJ62 induces transcription of Ccnd3 [ARACNe-GTEx, ExTRI, GEREDB, KEGG, ReMap, RegNetwork, TRED, DoRothEA confidence A; PMID 19734904]
- A6ILF7 induces transcription of Ccnd3 [NTNU.Curated; PMID 22378194]
- A6IUK8 induces transcription of Ccnd3 [HTRI, HTRIdb, DoRothEA confidence D; PMID 19861536]
- Atf5 induces transcription of Ccnd3 [ExTRI, GEREDB, GOA, TRRUST, DoRothEA confidence D; PMID 16300731]
- Creb1 (Cyclic AMP-responsive element-binding protein 1) induces transcription of Ccnd3 [ExTRI, NTNU.Curated, ReMap, DoRothEA confidence D; PMID 18160048]
- Ctnnb1 induces transcription of Ccnd3 [TFactS; PMID 14557550]
- Ets1 represses transcription of Ccnd3 [ExTRI, HOCOMOCO, NTNU.Curated, PAZAR, ReMap, DoRothEA confidence B; PMID 21841808]
- Etv4 induces transcription of Ccnd3 [ExTRI, GEREDB, NTNU.Curated, TRRUST, DoRothEA confidence D; PMID 17467662]
- Foxp3 regulates transcription of Ccnd3 [HTRIdb; PMID 20554955]
- Myod1 induces transcription of Ccnd3 [SIGNOR; PMID 10373569]
- Nr3c1 represses transcription of Ccnd3 [TRRUST, DoRothEA confidence D; PMID 9154817]
- Smad3 (SMAD family member 3) induces transcription of Ccnd3 [ExTRI, NTNU.Curated; PMID 16055503]
- Tp63 (Tumor protein 63) induces transcription of Ccnd3 [HTRI, HTRIdb, DoRothEA confidence D; PMID 19861536]
- Transcription factors without a cited paper, each induces transcription of Ccnd3: Esr1, Esr2, Jun [KEGG-MEDICUS]; Fos [KEGG-MEDICUS, PAZAR, DoRothEA confidence D]
- Transcription factors without a cited paper, each regulates transcription of Ccnd3: Fli1 [ReMap, RegNetwork, TRED, DoRothEA confidence B]; Stat5b [KEGG, ReMap, RegNetwork, TRED, DoRothEA confidence A]
- Binding partners, no direction known: A0A0G2JSI8 [NetPath, Wang; PMID 17698582]; A0A8I5ZYG7 [HPRD, SPIKE; PMID 16189514, 16713569]; A6JLZ2 [HPRD, Lit-BM-17, SPIKE; PMID 15232106, 16189514]; A6KC47 [HINT, HPRD; PMID 16105657]; Akap8 [HPRD, Lit-BM-17; PMID 14641107]; Atf5 [HINT, HPRD; PMID 15358120]; Cdk14 [HPRD, IntAct, Lit-BM-17; PMID 17517622]; Cdk5 [HINT, HuRI, IntAct; PMID 33961781, 34591612, 32296183]; Crabp2 [HINT, HPRD, HuRI, Lit-BM-17, SPIKE; PMID 12482873, 16189514]; Dtnbp1 [HPRD, SPIKE; PMID 16189514]; Eif3k [HINT, HPRD, IntAct, Lit-BM-17, SPIKE; PMID 15327989, 21988832, 16189514]; Polr3gl [HuRI, IntAct; PMID 25416956, 31515488, 32296183]; Ppp1cb [Lit-BM-17, SPIKE; PMID 17274640, 17145710]; Ppp1cc [Lit-BM-17, SPIKE; PMID 17274640, 17145710]; Rara [HPRD, Lit-BM-17, SPIKE; PMID 12482873, 16713569]